Suberin biosynthesis

Organism: Corchorus olitorius
Source: Plant Reactome R-COL-1119418; GO: suberin biosynthetic process (GO:0010345)

Inferred computationally, by protein orthology, from the curated rice pathway; names of forms and residue numbers follow that pathway's proteins.

Parent pathway: Secondary metabolism

Steps, following the curated links (steps without a link are placed after those that make their inputs):

1. Phenylalanine ammonia-lyase
L-Phe => NH3 + trans-cinnamate
Location: cytosol
Catalysed by: Homologues of phenylalanine ammonia-lyase (LOC_OS04G43760.1), phenylalanine ammonia-lyase activity (EC 4.3.1.24)
Where:
  L-Phe = L-phenylalanine zwitterion
  trans-cinnamate = trans-cinnamic acid
  Homologues of phenylalanine ammonia-lyase (LOC_OS04G43760.1) = any of A0A1R3HTU0, A0A1R3IRE2, A0A1R3JA60, A0A1R3G6X5
Follows, from another pathway: aromatic amino acid transferase (in Phenylalanine biosynthesis I)
Leads to: step 2

2. Trans-cinnamate 4-monooxygenase
trans-cinnamate + O2 + NADPH + H+ => H2O + NADP+ + 4-coumarate
Location: cytosol
Catalysed by: A0A1R3K5D6, trans-cinnamate 4-monooxygenase activity (EC 1.14.14.91)
Where:
  4-coumarate = trans-4-coumaric acid

3. ferulate+coenzyme A+ATP->feruloyl-CoA+AMP+diphosphate
ATP + CoA-SH + ferulate => AMP + PPi + feruloyl-CoA
Location: cytosol
Catalysed by: Homologues of 4 coumarate-CoA ligase like 2 (LOC_OS02G46970.1), CoA-ligase activity
Where:
  CoA-SH = coenzyme A(4-)
  ferulate = trans-ferulic acid
  feruloyl-CoA = trans-feruloyl-CoA
  Homologues of 4 coumarate-CoA ligase like 2 (LOC_OS02G46970.1) = any of A0A1R3H6L5, A0A1R3HM68

4. caffeate+coenzyme A+ATP->caffeoyl-CoA+AMP+diphosphate
ATP + CoA-SH + caffeate => AMP + PPi + caffeoyl-CoA
Location: cytosol
Catalysed by: Homologues of 4 coumarate-CoA ligase like 2 (LOC_OS02G46970.1), CoA-ligase activity
Where:
  caffeate = cis-caffeic acid

Participating genes (7): A0A1R3G6X5, A0A1R3H6L5, A0A1R3HM68, A0A1R3HTU0, A0A1R3IRE2, A0A1R3JA60, A0A1R3K5D6